Organism: Zea mays CML247
Source: MaizeGDB_E2P2_CML247 E2P2 pathway table (computationally predicted pathway/genome database)

Reactions in order:
1. a phosphate monoester + H2O => an alcohol + phosphate (EC 3.1.3.2)
   enzyme: acid phosphatase, encoded by Zm00023ab011330, Zm00023ab011340, Zm00023ab016730, Zm00023ab041050, Zm00023ab050910, Zm00023ab055470, Zm00023ab087570, Zm00023ab155580, Zm00023ab158900, Zm00023ab207200, Zm00023ab207230, Zm00023ab207830, Zm00023ab278730, Zm00023ab286030, Zm00023ab290510, Zm00023ab292250, Zm00023ab292270, Zm00023ab302860, Zm00023ab306160, Zm00023ab340280, Zm00023ab357000, Zm00023ab360740, Zm00023ab370940, Zm00023ab372650, Zm00023ab388700, Zm00023ab393610, Zm00023ab397680, Zm00023ab401420, Zm00023ab418010, Zm00023ab418030, Zm00023ab418070, Zm00023ab418110, Zm00023ab418190, Zm00023ab422480, Zm00023ab434400

Genes (35): Zm00023ab011330, Zm00023ab011340, Zm00023ab016730, Zm00023ab041050, Zm00023ab050910, Zm00023ab055470, Zm00023ab087570, Zm00023ab155580, Zm00023ab158900, Zm00023ab207200, Zm00023ab207230, Zm00023ab207830, Zm00023ab278730, Zm00023ab286030, Zm00023ab290510, Zm00023ab292250, Zm00023ab292270, Zm00023ab302860, Zm00023ab306160, Zm00023ab340280, Zm00023ab357000, Zm00023ab360740, Zm00023ab370940, Zm00023ab372650, Zm00023ab388700, Zm00023ab393610, Zm00023ab397680, Zm00023ab401420, Zm00023ab418010, Zm00023ab418030, Zm00023ab418070, Zm00023ab418110, Zm00023ab418190, Zm00023ab422480, Zm00023ab434400

Pathway name: phosphate acquisition

Identifier: PWY-6348
Pathway class: Phosphorus Compound Metabolism
Evidence in the reference record: computational

Summary (from the reference record of this pathway):
General Background Plant growth and development requires macro and micronutrients, some of which are available only from external sources like the soil in which they grow. Phosphorous is one such essential macronutrient, it is usually absorbed and utilized by the plants in the form of phosphate (also known as inorganic phosphate, or Pi) [PMID 18713395]. Many soils are deficient in phosphate, leading to phosphate starvation for plants growing in them. Plants develop several strategies to overcome phosphate limitation, including morphological, biochemical and physiological responses to enhance the acquisition of this vital macronutrient. These combined responses enhance the chances of plants to survive the prospects of phosphate starvation. Due to continous leaching, ancient soils are known to become limited in the availability of phosphate. Once absorbed, the phosphate is utilized inside the cells at optimum cellular concentration for the various developmental and biochemical processes. Phosphate acquisition is a complicated process and has various modified routes. The phosphate homeostasis is maintained by acquisition, limited consumption and effective recycling, when the supply and demand is not equitable. The molecular basis for these strategies is being studied in a number of species [PMID 19168668]. The Gulf Ryegrass is an ideal model plant as it hyperaccumulates phosphate utilizing multiple acquisition and mobilization systems under varying phosphate regimes [PMID 1882180]. In some plants the chief enzymes that partcipate in the transport and recycling of phosphate are developmentally regulated [PMID 12021284]. About This Pathway The Purple Acid Phosphatases (PAP's) are said to play a role in phosphate salvaging when cells are depleted or starved of phosphate and under oxidative stress. Thus PAP's are crucial for the cellular metabolism and energy transduction processes. PAP's have also been isolated from mammalian and fungal sources, although the physiological function of these enzymes has yet to be established [PMID 10510276]. Genes encoding such enzymes are also present in some bacteria, including cyanobacteria, but their role is not clear. It has been suggested that they prevent damage caused by generated by invaded host cells (mycobacteria) or by the light-harvesting complex (cyanobacteria) [PMID 11024303]. However, the enzyme of Burkholderia cenocepacia J2315 is induced by lack of phosphate and excreted from the cell, suggesting it may be involved in phosphate acquisition [PMID 19376213]. The PAP enzymes may exist in two forms: the inactive purple form, where the redox-active iron is in the ferric state, and the active pink form, where the iron is reduced to the ferrous state.The PAP's are expressed in a tissue specific manner and often exist as isozymes [PMID 16244908, 15375722]. The isozymes exhibit variation in molecular structure, substrate specficity and localization. Some PAP's, such as alkaline peroxidase / purple acid phosphatase from Solanum lycopersicum, are multifunctional enzymes that have both a purple acid phosphatase and an alkaline peroxidase function. These enzymes are hypothesized to function in the production of reactive oxygen species (ROS) [PMID 12473124]. The phosphatase and oxygen radical-generating activities of PAP's are functionally independent, similar to those of mammalian PAP [PMID 11890682].
